Pentose phosphate pathway in Microbacterium oxydans

Class: Carbohydrate degradation. Proteins placed by automatic annotation (unreviewed entries).

Sub-pathway: D-glyceraldehyde 3-phosphate and beta-D-fructose 6-phosphate from D-ribose 5-phosphate and D-xylulose 5-phosphate (non-oxidative stage)
Step 2 of 3: transaldolase (EC 2.2.1.2). Genes: tal_2 (RS83_02763, A0A0F0L5Z3)
  D-sedoheptulose 7-phosphate + D-glyceraldehyde 3-phosphate = D-erythrose 4-phosphate + beta-D-fructose 6-phosphate [RHEA:17053]

Sub-pathway: D-ribulose 5-phosphate from D-glucose 6-phosphate (oxidative stage)
Step 1 of 3: glucose-6-phosphate dehydrogenase (NADP(+)) (EC 1.1.1.49); glucose-6-phosphate dehydrogenase [NAD(P)(+)] (EC 1.1.1.363). Genes: zwf_2 (RS83_02761, A0A0F0L3K2)
  D-glucose 6-phosphate + NADP(+) = 6-phospho-D-glucono-1,5-lactone + NADPH + H(+) [RHEA:15841]
Step 2 of 3: 6-phosphogluconolactonase (EC 3.1.1.31). Genes: pgl_2 (RS83_02759, A0A0F0L848)
  6-phospho-D-glucono-1,5-lactone + H2O = 6-phospho-D-gluconate + H(+) [RHEA:12556]
Step 3 of 3: phosphogluconate dehydrogenase (NADP(+)-dependent, decarboxylating) (EC 1.1.1.44). Genes: gnd (RS83_02399, A0A0F0L6W2)
  6-phospho-D-gluconate + NADP(+) = D-ribulose 5-phosphate + CO2 + NADPH [RHEA:10116]
